EMBL GEMs Mycobacterium bohemicum DSM 44277: 4 hydroxyphenylacetate catabolism
Organism: Mycobacterium bohemicum DSM 44277
4 reactions and 2 genes.
The model file names no subsystems; reactions are grouped by the subsystem or pathway that their identifiers have in BiGG, VMH, KEGG or MetaCyc, so a group may be only a fragment of its pathway.

reaction | equation | compartment | EC | gene rule | PMID
4 hydroxyphenylacetate 3 monooxygenase nadh | H+ + NADH + O2 + 4-Hydroxyphenylacetate -> H2O + NAD+ + 3-4-Dihydroxyphenylacetate | cytosol | 1.14.14.9 | WP_085180865.1 | -
3 4 dihydroxyphenylacetate 2 3 dioxygenase | O2 + 3-4-Dihydroxyphenylacetate -> H+ + 2-Hydroxy-5-carboxymethylmuconate-Semialdehyde | cytosol | 1.13.11.15 | - | -
4 carboxy 2 hydroxymuconate 6 semialdehyde dehydrogenase | H2O + NAD+ + 2-Hydroxy-5-carboxymethylmuconate-Semialdehyde -> 2 H+ + NADH + 5-Carboxymethyl-2-hydroxymuconate | cytosol | 1.2.1.60 | - | -
5 carboxy 2 oxohept 3 enedioate decarboxylation | H+ + 5-Carboxy-2-oxohept-3-enedioate -> CO2 + 2-Hydroxyhepta-2-4-dienedioate | cytosol | - | WP_085180721.1 | -

Genes: WP_085180865.1, WP_085180721.1